L-methionine biosynthesis via de novo pathway in Inquilinus limosus

Class: Amino-acid biosynthesis. Proteins placed by automatic annotation (unreviewed entries).

Sub-pathway: L-homocysteine from O-succinyl-L-homoserine
Step 1 of 1. Genes: metZ (BWR60_17670, A0A211ZKR3)
  O-succinyl-L-homoserine + hydrogen sulfide = L-homocysteine + succinate [RHEA:27826]

Sub-pathway: L-homoserine from L-aspartate
Step 1 of 3: aspartate kinase (EC 2.7.2.4). Genes: BWR60_27360 (A0A211ZFG7)
  L-aspartate + ATP = 4-phospho-L-aspartate + ADP [RHEA:23776]
Step 2 of 3: aspartate-semialdehyde dehydrogenase (EC 1.2.1.11). Genes: asd (BWR60_33265, A0A211Z046), asd (BWR60_30145, A0A211ZBP7)
  L-aspartate 4-semialdehyde + phosphate + NADP(+) = 4-phospho-L-aspartate + NADPH + H(+) [RHEA:24284]

Sub-pathway: L-methionine from L-homocysteine (MetH route)
Step 1 of 1: methionine synthase (EC 2.1.1.13). Genes: BWR60_24560 (A0A211ZGQ5)
  (6S)-5-methyl-5,6,7,8-tetrahydrofolate + L-homocysteine = (6S)-5,6,7,8-tetrahydrofolate + L-methionine [RHEA:11172]

Sub-pathway: O-acetyl-L-homoserine from L-homoserine
Step 1 of 1: homoserine O-acetyltransferase (EC 2.3.1.31). Genes: metAA (BWR60_30735, A0A211Z9N3)
  L-homoserine + acetyl-CoA = O-acetyl-L-homoserine + CoA [RHEA:13701]

Not placed at a step:
Other members. Genes: BWR60_29470 (A0A211ZC55), BWR60_16370 (A0A211ZLW7)
